EMBL GEMs Herbaspirillum rhizosphaerae UMS 37: Transport, Outer Membrane Porin
Organism: Herbaspirillum rhizosphaerae UMS 37
87 reactions and 4 genes.
The model file names no subsystems; reactions are grouped by the subsystem or pathway that their identifiers have in BiGG, VMH, KEGG or MetaCyc, so a group may be only a fragment of its pathway.

1. 3 hydroxyphenylacetic acid transport via diffusion extracellular to periplasm (3hoxpactex)
   3 Hydroxyphenylacetic acid [extracellular space] ⇌ 3 Hydroxyphenylacetic acid [periplasm]
   Genes: WP_050479394.1

2. LalaDgluMdapDala (pentapeptide) transport via diffusion (extracellular to periplasm) (4PEPTtex)
   L-alanine-D-glutamate-meso-2,6-diaminoheptanedioate-D-alanine [extracellular space] ⇌ L-alanine-D-glutamate-meso-2,6-diaminoheptanedioate-D-alanine [periplasm]

3. Acetate transport via diffusion (extracellular to periplasm) (ACtex)
   Acetate [extracellular space] ⇌ Acetate [periplasm]
   Genes: WP_050476611.1 or WP_050479485.1

4. Adenine transport via diffusion (extracellular to periplasm) (ADEtex)
   Adenine [extracellular space] ⇌ Adenine [periplasm]

5. Alpha-ketoglutarate transport via diffusion (extracellular to periplasm) (AKGtex)
   2-Oxoglutarate [extracellular space] ⇌ 2-Oxoglutarate [periplasm]

6. L-alanine transport via diffusion (extracellular to periplasm) (ALAtex)
   L-Alanine [extracellular space] ⇌ L-Alanine [periplasm]

7. L-asparagine transport via diffusion (extracellular to periplasm) (ASNtex)
   L-Asparagine [extracellular space] ⇌ L-Asparagine [periplasm]

8. Arsenite transport via diffusion (extracellular to periplasm) (ASO3tex)
   Arsenite [extracellular space] ⇌ Arsenite [periplasm]

9. Butanesulfonate transport via diffusion (extracellular to periplasm) (BUTSO3tex)
   Butanesulfonate [extracellular space] ⇌ Butanesulfonate [periplasm]
   Genes: WP_050476611.1 or WP_050479485.1

10. Butyrate transport via diffusion (extracellular to periplasm) (BUTtex)
   Butyrate (n-C4:0) [extracellular space] ⇌ Butyrate (n-C4:0) [periplasm]
   Genes: WP_050476611.1 or WP_050479485.1

11. Calcium (Ca+2) transport via diffusion (extracellular to periplasm) (CA2tex), EC 3.6.3.8
   Calcium [extracellular space] ⇌ Calcium [periplasm]
   Genes: WP_050476611.1 or WP_050479485.1

12. Choline transport via diffusion (extracellular to periplasm) (CHLtex)
   Choline [extracellular space] ⇌ Choline [periplasm]

13. Citrate transport via diffusion (extracellular to periplasm) (CITtex)
   Citrate [extracellular space] ⇌ Citrate [periplasm]

14. Cellobiose transport transport via diffusion extracellular to periplasm (CLBtex)
   Cellobiose [extracellular space] ⇌ Cellobiose [periplasm]
   Genes: WP_050479394.1

15. Cellobiose transport via permease (CLBtpp)
   Cellobiose [periplasm] → Cellobiose [cytosol]

16. Chloride (Cl-1) transport via diffusion (extracellular to periplasm) (CLtex)
   Chloride [extracellular space] ⇌ Chloride [periplasm]
   Genes: WP_050476611.1 or WP_050479485.1

17. CO2 transport via diffusion (extracellular to periplasm) (CO2tex)
   CO2 [extracellular space] ⇌ CO2 [periplasm]
   Genes: WP_050476611.1 or WP_050479485.1

18. Cobalt (Co+2) transport via diffusion (extracellular to periplasm) (COBALT2tex)
   Co2+ [extracellular space] ⇌ Co2+ [periplasm]
   Genes: WP_050476611.1 or WP_050479485.1

19. Copper (Cu+2) transport via diffusion (extracellular to periplasm) (CU2tex)
   Cu2+ [extracellular space] ⇌ Cu2+ [periplasm]
   Genes: WP_050476611.1 or WP_050479485.1

20. Copper (Cu+1) transport via diffusion (extracellular to periplasm) (CUtex)
   Cu+ [extracellular space] ⇌ Cu+ [periplasm]
   Genes: WP_050476611.1 or WP_050479485.1

21. D-arabinose transport via diffusion (extracellular to periplasm) (DARBtex)
   D Arabinose [extracellular space] ⇌ D Arabinose [periplasm]
   Genes: WP_050479394.1

22. Decanoate transport via diffusion (extracellular to periplasm) (DCAtex)
   Decanoate (n-C10:0) [extracellular space] ⇌ Decanoate (n-C10:0) [periplasm]

23. Ethanesulfonate transport via diffusion (extracellular to periplasm) (ETHSO3tex)
   Ethanesulfonate [extracellular space] ⇌ Ethanesulfonate [periplasm]
   Genes: WP_050476611.1 or WP_050479485.1

24. Ethanol transport via diffusion (extracellular to periplasm) (ETOHtex)
   Ethanol [extracellular space] ⇌ Ethanol [periplasm]
   Genes: WP_050476611.1 or WP_050479485.1

25. Iron (II) transport via diffusion (extracellular to periplasm) (FE2tex)
   Fe2+ [extracellular space] ⇌ Fe2+ [periplasm]
   Genes: WP_050476611.1 or WP_050479485.1

26. Iron (III) transport via diffusion (extracellular to periplasm) (FE3tex)
   Fe3+ [extracellular space] ⇌ Fe3+ [periplasm]
   Genes: WP_050476611.1 or WP_050479485.1

27. Formate transport via diffusion (extracellular to periplasm) (FORtex)
   Formate [extracellular space] ⇌ Formate [periplasm]
   Genes: WP_050476611.1 or WP_050479485.1

28. D-fructose transport via diffusion (extracellular to periplasm) (FRUtex)
   D-Fructose [extracellular space] ⇌ D-Fructose [periplasm]

29. Fumarate transport via diffusion (extracellular to periplasm) (FUMtex)
   Fumarate [extracellular space] ⇌ Fumarate [periplasm]

30. D-glucose 1-phosphate transport via diffusion (G1Ptex)
   D-Glucose 1-phosphate [extracellular space] ⇌ D-Glucose 1-phosphate [periplasm]

31. Glycero-3-phosphocholine transport via diffusion (extracellular to periplasm) (G3PCtex)
   Sn-Glycero-3-phosphocholine [extracellular space] ⇌ Sn-Glycero-3-phosphocholine [periplasm]

32. Glycero-3-phospho-1-inositol transport via diffusion (extracellular to periplasm) (G3PItex)
   Sn-Glycero-3-phospho-1-inositol [extracellular space] ⇌ Sn-Glycero-3-phospho-1-inositol [periplasm]

33. Glycerophosphserine transport via diffusion (extracellular to periplasm) (G3PStex)
   Glycerophosphoserine [extracellular space] ⇌ Glycerophosphoserine [periplasm]

34. D-galactose 1-phosphate transport via diffusion (extracellular to periplasm) (GAL1Ptex)
   Alpha-D-Galactose 1-phosphate [extracellular space] ⇌ Alpha-D-Galactose 1-phosphate [periplasm]

35. D-galactarte transport via diffusion (extracellular to periplasm) (GALCTtex)
   D-Galactarate [extracellular space] ⇌ D-Galactarate [periplasm]

36. D-galacturonate transport via diffusion (extracellular to periplasm) (GALURtex)
   D-Galacturonate [extracellular space] ⇌ D-Galacturonate [periplasm]
   Genes: WP_050476611.1 or WP_050479485.1

37. D-glucarate transport via diffusion (extracellular to periplasm) (GLCRtex)
   D-Glucarate [extracellular space] ⇌ D-Glucarate [periplasm]

38. D-glucuronat transport via diffusion (extracellular to periplasm) (GLCURtex)
   D-Glucuronate [extracellular space] ⇌ D-Glucuronate [periplasm]
   Genes: WP_050476611.1 or WP_050479485.1

39. L-glutamine transport via diffusion (extracellular to periplasm) (GLNtex)
   L-Glutamine [extracellular space] ⇌ L-Glutamine [periplasm]

40. Glycine betaine transport via diffusion (extracellular to periplasm) (GLYBtex)
   Glycine betaine [extracellular space] ⇌ Glycine betaine [periplasm]

41. Glycerol-2-phosphate transport via diffusion (extracellular to periplasm) (GLYC2Ptex)
   Glycerol 2-phosphate [extracellular space] ⇌ Glycerol 2-phosphate [periplasm]

42. D-glycerate transport via diffusion (extracellular to periplasm) (GLYCAtex)
   (R)-Glycerate [extracellular space] ⇌ (R)-Glycerate [periplasm]

43. Glycerol transport via diffusion (extracellular to periplasm) (GLYCtex)
   Glycerol [extracellular space] ⇌ Glycerol [periplasm]
   Genes: WP_050476611.1 or WP_050479485.1

44. H2O transport via diffusion (extracellular to periplasm) (H2Otex)
   H2O [extracellular space] ⇌ H2O [periplasm]
   Genes: WP_050476611.1 or WP_050479461.1 or WP_050479485.1 (can also be spontaneous)

45. Hydrogen transport via diffusion (extracellular to periplasm) (H2tex)
   H2 [extracellular space] ⇌ H2 [periplasm]
   Genes: WP_050476611.1 or WP_050479485.1

46. L-histidine transport via diffusion (extracellular to periplasm) (HIStex)
   L-Histidine [extracellular space] ⇌ L-Histidine [periplasm]

47. Proton transport via diffusion (extracellular to periplasm) (Htex)
   H+ [extracellular space] ⇌ H+ [periplasm]
   Genes: WP_050476611.1 or WP_050479485.1

48. Hypoxanthine transport via diffusion (extracellular to periplasm) (HYXNtex)
   Hypoxanthine [extracellular space] ⇌ Hypoxanthine [periplasm]
   Genes: WP_050476611.1 or WP_050479485.1

49. Citrate transport via diffusion extracellular to periplasm (ICITtex)
   Isocitrate [extracellular space] ⇌ Isocitrate [periplasm]

50. L-isoleucine transport via diffusion (extracellular to periplasm) (ILEtex)
   L-Isoleucine [extracellular space] ⇌ L-Isoleucine [periplasm]
   Genes: WP_050476611.1 or WP_050479485.1

51. Isethionate transport via diffusion (extracellular to periplasm) (ISETACtex)
   Isethionic acid [extracellular space] ⇌ Isethionic acid [periplasm]
   Genes: WP_050476611.1 or WP_050479485.1

52. Potassium transport via diffusion (extracellular to periplasm) (Ktex)
   Potassium [extracellular space] ⇌ Potassium [periplasm]
   Genes: WP_050476611.1 or WP_050479485.1

53. L-leucine transport via diffusion (extracellular to periplasm) (LEUtex)
   L-Leucine [extracellular space] ⇌ L-Leucine [periplasm]
   Genes: WP_050476611.1 or WP_050479485.1

54. L-lysine transport via diffusion (extracellular to periplasm) (LYStex)
   L-Lysine [extracellular space] ⇌ L-Lysine [periplasm]
   Genes: WP_050476611.1 or WP_050479485.1

55. D-Malate transport via diffusion (extracellular to periplasm) (MALDtex)
   D-Malate [extracellular space] ⇌ D-Malate [periplasm]

56. Malate transport via diffusion (extracellular to periplasm) (MALtex)
   L-Malate [extracellular space] ⇌ L-Malate [periplasm]

57. Methanol transport via diffusion (extracellular to periplasm) (MEOHtex)
   Methanol [extracellular space] ⇌ Methanol [periplasm]
   Genes: WP_050476611.1 or WP_050479485.1

58. Magnesium (Mg+2) transport via diffusion (extracellular to periplasm) (MG2tex)
   Magnesium [extracellular space] ⇌ Magnesium [periplasm]
   Genes: WP_050476611.1 or WP_050479485.1

59. Molybdate transport via diffusion (extracellular to periplasm) (MOBDtex)
   Molybdate [extracellular space] ⇌ Molybdate [periplasm]
   Genes: WP_050476611.1 or WP_050479485.1

60. Methanesulfonate transport via diffusion (extracellular to periplasm) (MSO3tex)
   Methanesulfonate [extracellular space] ⇌ Methanesulfonate [periplasm]
   Genes: WP_050476611.1 or WP_050479485.1

61. Sodium transport via diffusion (extracellular to periplasm) (NAtex)
   Sodium [extracellular space] ⇌ Sodium [periplasm]
   Genes: WP_050476611.1 or WP_050479485.1

62. Ammonia transport via diffusion (extracellular to periplasm) (NH4tex)
   Ammonium [extracellular space] ⇌ Ammonium [periplasm]
   Genes: WP_050476611.1 or WP_050479485.1 (can also be spontaneous)

63. Nickel transport via diffusion (extracellular to periplasm) (NI2tex)
   Nickel [extracellular space] ⇌ Nickel [periplasm]
   Genes: WP_050476611.1 or WP_050479485.1

64. Nitrite transport via diffusion (extracellular to periplasm) (NO2tex)
   Nitrite [extracellular space] ⇌ Nitrite [periplasm]
   Genes: WP_050476611.1 or WP_050479485.1

65. Nitrate transport via diffusion (extracellular to periplasm) (NO3tex)
   Nitrate [extracellular space] ⇌ Nitrate [periplasm]
   Genes: WP_050476611.1 or WP_050479485.1

66. Oxaloacetate transport via diffusion extracellular to periplasm (OAAtex), EC 5.3.2.2
   Oxaloacetate [extracellular space] ⇌ Oxaloacetate [periplasm]

67. Octanoate transport via diffusion (extracellular to periplasm) (OCTAtex)
   Octanoate (n-C8:0) [extracellular space] ⇌ Octanoate (n-C8:0) [periplasm]

68. Orotate transport via diffusion (extracellular to periplasm) (OROTtex)
   Orotate [extracellular space] ⇌ Orotate [periplasm]

69. L-phenylalanine transport via diffusion (extracellular to periplasm) (PHEtex)
   L-Phenylalanine [extracellular space] ⇌ L-Phenylalanine [periplasm]

70. Phosphate transport via diffusion (extracellular to periplasm) (PItex)
   Phosphate [extracellular space] ⇌ Phosphate [periplasm]
   Genes: WP_050476611.1 or WP_050479485.1

71. Propionate transport via diffusion (PPAtex)
   Propionate (n-C3:0) [extracellular space] ⇌ Propionate (n-C3:0) [periplasm]
   Genes: WP_050476611.1 or WP_050479485.1

72. L-Prolinylglycine transport via diffusion (extracellular to periplasm) (PROGLYtex)
   L-Prolinylglycine [extracellular space] ⇌ L-Prolinylglycine [periplasm]

73. Putrescine transport via diffusion (extracellular to periplasm) (PTRCtex)
   Putrescine [extracellular space] ⇌ Putrescine [periplasm]

74. Pyruvate transport via diffusion (extracellular to periplasm) (PYRtex)
   Pyruvate [extracellular space] ⇌ Pyruvate [periplasm]
   Genes: WP_050476611.1 or WP_050479485.1

75. Raffinose transport transport via diffusion extracellular to periplasm (RAFFtex)
   Raffinose [extracellular space] ⇌ Raffinose [periplasm]
   Genes: WP_050479394.1

76. Ribose transport via diffusion (extracellular to periplasm) (RIBtex)
   D-Ribose [extracellular space] ⇌ D-Ribose [periplasm]

77. Shikimate transport via diffusion (extracellular to periplasm) (SKMtex)
   Shikimate [extracellular space] ⇌ Shikimate [periplasm]

78. Sulfite transport via diffusion (extracellular to periplasm) (SO3tex)
   Sulfite [extracellular space] ⇌ Sulfite [periplasm]
   Genes: WP_050476611.1 or WP_050479485.1

79. Sulfate transport via diffusion (extracellular to periplasm) (SO4tex)
   Sulfate [extracellular space] ⇌ Sulfate [periplasm]
   Genes: WP_050476611.1 or WP_050479485.1

80. Sulfoaceate transport via diffusion (extracellular to periplasm) (SULFACtex)
   Sulfoacetate [extracellular space] ⇌ Sulfoacetate [periplasm]
   Genes: WP_050476611.1 or WP_050479485.1

81. Taurine transport via diffusion (extracellular to periplasm) (TAURtex)
   Taurine [extracellular space] ⇌ Taurine [periplasm]
   Genes: WP_050476611.1 or WP_050479485.1

82. L-tryptophan transport via diffusion (extracellular to periplasm) (TRPtex)
   L-Tryptophan [extracellular space] ⇌ L-Tryptophan [periplasm]

83. Thiosulfate transport via diffusion (extracellular to periplasm) (TSULtex)
   Thiosulfate [extracellular space] ⇌ Thiosulfate [periplasm]
   Genes: WP_050476611.1 or WP_050479485.1

84. Uracil transport via diffusion (extracellular to periplasm) (URAtex)
   Uracil [extracellular space] ⇌ Uracil [periplasm]

85. L-valine transport via diffusion (extracellular to periplasm) (VALtex)
   L-Valine [extracellular space] ⇌ L-Valine [periplasm]
   Genes: WP_050476611.1 or WP_050479485.1

86. D-xylose transport via diffusion (extracellular to periplasm) (XYLtex)
   D-Xylose [extracellular space] ⇌ D-Xylose [periplasm]

87. Zinc (Zn+2) transport via diffusion (extracellular to periplasm) (Zn2tex)
   Zinc [extracellular space] ⇌ Zinc [periplasm]
   Genes: WP_050476611.1 or WP_050479485.1